Nitrogen metabolism - Streptantibioticus cattleyicolor NRRL 8057 = DSM 46488
KEGG pathway scy00910
Organism: Streptantibioticus cattleyicolor NRRL 8057 = DSM 46488 (Prokaryotes > Bacteria > Actinomycetota > Streptantibioticus)
Derived from the reference map by orthology, which does not show that the pathway is active here.
Class: Metabolism > Energy metabolism

The biological process of the nitrogen cycle is a complex interplay among different microorganisms catalyzing different reactions, where nitrogen is found in various oxidation states ranging from +5 in nitrate to -3 in ammonia. The core nitrogen cycle involves four reduction pathways and two oxidation pathways. Nitrogen fixation is the process of reducing atmospheric molecular nitrogen to ammonia, a biologically useful reduced form incorporated into amino acids and other vital compounds. The ability of fixing atmospheric nitrogen by the nitrogenase enzyme complex is present in restricted prokaryotes (diazotrophs). The other reduction pathways are assimilatory nitrate reduction and dissimilatory nitrate reduction both for conversion to ammonia, and denitrification. Denitrification is a respiration in which nitrate or nitrite is reduced as a terminal electron acceptor under low oxygen or anoxic conditions, producing gaseous nitrogen compounds (N2, NO and N2O) to the atmosphere. The two oxidation pathways are nitrification and anaerobic ammonium oxidation (anammox). Nitrification is the oxidation of ammonia (NH3) with oxygen into nitrite followed by the oxidation of nitrite into nitrate. The first step is performed by ammonia-oxidizing microorganisms (e.g., Nitrosomonas and Nitrosococcus) and the second step by nitrite-oxidizing microorganisms (e.g., Nitrobacter). Anammox is a biochemical process of oxidizing ammonium (NH4+) into dinitrogen gas (N2) using nitrite as an electron acceptor. It occurs in the anammoxosome, a membrane bound compartment inside the cytoplasm, of anammox bacteria (e.g., Planctomycetes).

Dissimilatory nitrate reduction, nitrate => ammonia (module M00530, complete in this genome):
(1) Nitrate => Nitrite. Nitrite + Acceptor + H2O <=> Nitrate + Reduced acceptor (R00798, EC 1.7.99.-). Catalysed by assimilatory nitrate reductase electron transfer subunit: SCATT_p08750; nitrate reductase / nitrite oxidoreductase, alpha subunit: SCATT_p02980; nitrate reductase / nitrite oxidoreductase, beta subunit: SCATT_p02960; assimilatory nitrate reductase catalytic subunit: SCATT_p08730; nitrate reductase gamma subunit: SCATT_p02950. Alternatively: Nitrate + Hydroquinone <=> Nitrite + Quinone + H2O (R09497, EC 1.7.5.1). Catalysed by nitrate reductase / nitrite oxidoreductase, alpha subunit: SCATT_p02980; nitrate reductase / nitrite oxidoreductase, beta subunit: SCATT_p02960; nitrate reductase gamma subunit: SCATT_p02950.
(2) Nitrite => Ammonia. Ammonia + 3 NAD+ + 2 H2O <=> Nitrite + 3 NADH + 3 H+ (R00787, EC 1.7.1.15). Catalysed by nitrite reductase (NADH) large subunit: SCATT_p08760; nitrite reductase (NADH) small subunit: SCATT_p08770.

Further reactions:
* Ammonia => L-Glutamine. ATP + L-Glutamate + Ammonia <=> ADP + Orthophosphate + L-Glutamine (R00253, EC 6.3.1.2). Catalysed by glutamine synthetase: SCATT_10870, SCATT_13170, SCATT_13410, SCATT_51870.
* L-Glutamate <=> Ammonia. L-Glutamate + NAD+ + H2O <=> 2-Oxoglutarate + Ammonia + NADH + H+ (R00243, EC 1.4.1.2). Catalysed by glutamate dehydrogenase: SCATT_19950.
* L-Glutamate <=> Ammonia. L-Glutamate + NADP+ + H2O <=> 2-Oxoglutarate + Ammonia + NADPH + H+ (R00248, EC 1.4.1.13, 1.4.1.4). Catalysed by glutamate dehydrogenase (NADP+): SCATT_58150; glutamate synthase (NADPH) large chain: SCATT_11500; glutamate synthase (NADPH) small chain: SCATT_11490.
* L-Glutamine => L-Glutamate. 2 L-Glutamate + NADP+ <=> L-Glutamine + 2-Oxoglutarate + NADPH + H+ (R00114, EC 1.4.1.13). Catalysed by glutamate synthase (NADPH) large chain: SCATT_11500; glutamate synthase (NADPH) small chain: SCATT_11490.
* CO2 => HCO3-. HCO3- + H+ <=> CO2 + H2O (R10092, EC 4.2.1.1). Catalysed by carbonic anhydrase: SCATT_01820, SCATT_12120.
* HCO3- + Cyanate => Carbamate. Cyanate + H+ + HCO3- <=> CO2 + Carbamate (R03546, EC 4.2.1.104). Catalysed by cyanate lyase: SCATT_01840.
* 2-Nitropropane => Nitrite. Ethylnitronate + Oxygen + Reduced FMN <=> Acetaldehyde + Nitrite + FMN + H2O (R00025, EC 1.13.12.16). Catalysed by nitronate monooxygenase: SCATT_01890, SCATT_04800, SCATT_15990.

Other genes on the map:
* SCATT_p08780: nitrite extrusion protein [K02575]

Compounds on the reference map, across all species:
Oxygen; CO2; Ammonia; L-Glutamate; Formate; L-Glutamine; Nitrite; Carbamoyl phosphate; Hydroxylamine; Nitrate; HCO3-; Formamide; Nitric oxide; Nitrogen; Nitrile; Nitrous oxide; Cyanate; Carbamate; Hydrazine; Nitroalkane

Modules complete in this genome:
* Dissimilatory nitrate reduction, nitrate => ammonia (M00530)

Related pathways:
* Arginine biosynthesis; Alanine, aspartate and glutamate metabolism; Cyanoamino acid metabolism; Glyoxylate and dicarboxylate metabolism; Methane metabolism; Other carbon fixation pathways
